Glutamine biosynthesis in Scandinavium goeteborgense CCUG 66741

Genome GCF_003935895.2 (Gammaproteobacteria); 6 of 6 orthologous groups present.

- GdhA, Glutamate dehydrogenase (COG0334; EC 1.4.1.2;EC 1.4.1.4): A8O29_RS11485 (WP_125353526.1, 424 aa), A8O29_RS13715 (WP_125354833.1, 447 aa)
- GlnA, Glutamine synthetase (COG0174; EC 6.3.1.2): A8O29_RS08305 (WP_125351982.1, 472 aa), A8O29_RS22275 (WP_110511901.1, 469 aa)
- GltB1, Glutamate synthase domain 1 (COG0067; EC 1.4.1.13): A8O29_RS03050 (WP_125352487.1, 1486 aa)
- GltB2, Glutamate synthase domain 2 (COG0069; EC 1.4.1.13): A8O29_RS03050 (WP_125352487.1, 1486 aa)
- GltB3, Glutamate synthase domain 3 (COG0070; EC 1.4.1.13): A8O29_RS03050 (WP_125352487.1, 1486 aa)
- GltD, NADPH-dependent glutamate synthase small chain (COG0493; EC 1.4.1.13): A8O29_RS03045 (WP_125352489.1, 472 aa), A8O29_RS03660 (WP_125355290.1, 673 aa)
